# C5-Branched dibasic acid metabolism - Streptomyces liliifuscus
KEGG pathway slf00660
Organism: Streptomyces liliifuscus (Prokaryotes > Bacteria > Actinomycetota > Streptomyces)
The steps and any description are KEGG's general ones. This genome's genes are matched to them by orthology.
Class: Metabolism > Carbohydrate metabolism

Isoleucine biosynthesis, pyruvate => 2-oxobutanoate (module M00535, partly present)
(1) Pyruvate => (R)-2-Methylmalate. Reaction R07399. No gene is listed for this step.
(2) (R)-2-Methylmalate <=> 2-Methylmaleate. (R)-2-Methylmalate <=> 2-Methylmaleate + H2O (R03896, EC 4.2.1.35). Catalysed by 3-isopropylmalate/(R)-2-methylmalate dehydratase large subunit: leuC (JEQ17_14640); 3-isopropylmalate/(R)-2-methylmalate dehydratase small subunit: leuD (JEQ17_14635).
(3) 2-Methylmaleate <=> D-erythro-3-Methylmalate. 2-Methylmaleate + H2O <=> D-erythro-3-Methylmalate (R03898, EC 4.2.1.35). Catalysed by 3-isopropylmalate/(R)-2-methylmalate dehydratase large subunit: leuC; 3-isopropylmalate/(R)-2-methylmalate dehydratase small subunit: leuD.
(4) D-erythro-3-Methylmalate <=> 2-Oxobutanoate. 2-Oxobutanoate + CO2 + NADH + H+ <=> D-erythro-3-Methylmalate + NAD+ (R00994, EC 1.1.1.85). Catalysed by 3-isopropylmalate dehydrogenase: JEQ17_14875.

Further reactions
- Pyruvate => Parapyruvate. Parapyruvate <=> 2 Pyruvate (R00008, EC 4.1.3.17). Catalysed by 4-hydroxy-4-methyl-2-oxoglutarate aldolase: JEQ17_46550, JEQ17_05025, JEQ17_07830.
- Pyruvate => (S)-2-Acetolactate. (S)-2-Acetolactate + CO2 <=> 2 Pyruvate (R00226, EC 2.2.1.6). Catalysed by acetolactate synthase I/II/III large subunit: JEQ17_14970, JEQ17_29805; acetolactate synthase I/III small subunit: ilvN (JEQ17_14965).
- L-threo-3-Methylaspartate <=> L-Glutamate (R00262, EC 5.4.99.1). Catalysed by methylaspartate mutase sigma subunit: JEQ17_40480; methylaspartate mutase epsilon subunit: JEQ17_40485.
- Itaconate <=> Itaconyl-CoA. ATP + Itaconate + CoA <=> ADP + Orthophosphate + Itaconyl-CoA (R02404, EC 6.2.1.5). Catalysed by succinyl-CoA synthetase alpha subunit: sucD (JEQ17_09940), sucD (JEQ17_18705); succinyl-CoA synthetase beta subunit: sucC (JEQ17_09945), sucC (JEQ17_18710).
